Nitrogen metabolism in Nilaparvata lugens

Class: Energy metabolism. Proteins placed by automatic annotation (unreviewed entries).

Member: glutamate synthase (NADH) (EC 1.4.1.14). Genes: A0A1I9WLI6, A0A1S6KZN6
  2 L-glutamate + NAD(+) = L-glutamine + 2-oxoglutarate + NADH + H(+) [RHEA:13753]
